Clusters of the STRING functional association network
Organism: Burkholderia cenocepacia
Each line gives the genes, then the name.

DM40_1107, DM40_1108, DM40_1109, pilQ, DM40_1282, DM40_1283, DM40_1284, nrdR, DM40_1471, DM40_1472, DM40_1473, DM40_1474, DM40_1475, DM40_1715, DM40_2477, pilA, DM40_2751, DM40_4018, DM40_4019, DM40_4020, DM40_4021, DM40_4022, DM40_4023, DM40_4024, DM40_4025, DM40_4026, DM40_4027, DM40_452, DM40_470, dprA, DM40_829, DM40_830, gspL, DM40_832, DM40_833, gspI, gspH, gspG, gspF, gspE, gspD -> Mixed, incl. Protein transport across the cell outer membrane, and Pilus organization
DM40_1107, DM40_1108, DM40_1109, pilQ, DM40_1282, DM40_1283, DM40_1284, nrdR, DM40_1471, DM40_1472, DM40_1473, DM40_1474, DM40_1475, DM40_1715, DM40_2477, pilA, DM40_2751, DM40_4027, DM40_452, DM40_470, dprA, DM40_829, DM40_830, gspL, DM40_832, DM40_833, gspI, gspH, gspG, gspF, gspE, gspD -> Mixed, incl. Protein transport across the cell outer membrane, and Pilus organization
DM40_1107, DM40_1108, DM40_1109, pilQ, DM40_1282, DM40_1283, DM40_1284, DM40_1715, DM40_2477, DM40_2751, DM40_4027, DM40_452, DM40_470, dprA, DM40_829, DM40_830, gspL, DM40_832, DM40_833, gspI, gspH, gspG, gspF, gspE, gspD -> Mixed, incl. Protein transport across the cell outer membrane, and Horizontal gene transfer
DM40_1107, DM40_1108, DM40_1109, pilQ, DM40_1282, DM40_1283, DM40_1284, DM40_2477, DM40_4027, DM40_829, DM40_830, gspL, DM40_832, DM40_833, gspI, gspH, gspG, gspF, gspE, gspD -> Mixed, incl. Protein transport across the cell outer membrane, and Type II/IV secretion system protein
DM40_829, DM40_830, gspL, DM40_832, DM40_833, gspI, gspH, gspG, gspF, gspE, gspD -> Protein transport across the cell outer membrane, and GspF/PilC family
DM40_832, DM40_833, gspI, gspH, gspG -> Prokaryotic N-terminal methylation site
DM40_1107, DM40_1108, DM40_1109, pilQ, DM40_2477 -> Mixed, incl. Type II secretion system protein GspD, conserved site, and Potassium ion binding
DM40_1715, DM40_2751, DM40_452, DM40_470, dprA -> Horizontal gene transfer, and Subunit ChlI of Mg-chelatase
DM40_1471, DM40_1473, DM40_1474, DM40_1475, pilA -> Prokaryotic N-terminal methylation motif
DM40_4018, DM40_4019, DM40_4020, DM40_4021, DM40_4022, DM40_4023 -> Mixed, incl. Type II/IV secretion system protein, and GspF/PilC family
DM40_1023, DM40_1024, DM40_1025, DM40_2036, DM40_2374, DM40_2375, DM40_2376, psiF, DM40_2689, DM40_2791, DM40_2792, DM40_2793, DM40_2794, DM40_295, DM40_297, DM40_3261, DM40_3276, DM40_3284, DM40_3466, DM40_3655, DM40_3695, DM40_3696, DM40_3697, DM40_3698, DM40_3979, DM40_4689, DM40_4933, DM40_5305, DM40_5464, DM40_547, DM40_5698, DM40_748, DM40_749 -> Mostly uncharacterized, incl. Protein of unknown function DUF2957, and Chromosome condensation
DM40_2036, DM40_2374, DM40_2375, DM40_2376, psiF, DM40_2689, DM40_2791, DM40_2792, DM40_2793, DM40_2794, DM40_3261, DM40_3284, DM40_3466, DM40_3655, DM40_4933, DM40_5464, DM40_5698 -> Mostly uncharacterized, incl. Fatty acid hydroxylase, and Single-stranded RNA binding
DM40_3284, DM40_3466, DM40_4933, DM40_5464, DM40_5698 -> Mixed, incl. Single-stranded RNA binding, and Uncharacterised protein family (UPF0227)
DM40_2036, DM40_2689, DM40_2791, DM40_2792, DM40_2793, DM40_2794, DM40_3261, DM40_3655 -> Mixed, incl. Fatty acid hydroxylase, and Putative MFS transporter YjiJ
DM40_1023, DM40_1024, DM40_1025, DM40_295, DM40_297, DM40_3276, DM40_3695, DM40_3696, DM40_3697, DM40_3698, DM40_3979, DM40_4689, DM40_5305, DM40_547, DM40_748, DM40_749 -> Mixed, incl. Protein of unknown function DUF2957, and Chromosome condensation
DM40_295, DM40_297, DM40_3276, DM40_3695, DM40_3696, DM40_3697, DM40_3698, DM40_3979, DM40_4689, DM40_5305, DM40_547 -> Mixed, incl. Chromosome condensation, and Ribonucleotide reductase-like
DM40_3695, DM40_3696, DM40_3697, DM40_3698, DM40_3979 -> Chromosome condensation, and OmpA-like domain
DM40_4215, DM40_4216, DM40_5089, DM40_5090, DM40_5091 -> Mixed, incl. Protein of unknown function DUF2909, and H-NS histone family
DM40_1100, ccsB, sspA_2, DM40_1162, ubiX, DM40_1227, coq7, DM40_1390, ubiA, ubiD, ubiG, DM40_187, DM40_1939, DM40_2365, DM40_2453, DM40_2634, DM40_2635, DM40_263, DM40_2774, DM40_2797, DM40_2885, DM40_2986, DM40_3181, DM40_343, DM40_344, DM40_345, ubiB, DM40_347, DM40_348, ubiE, DM40_350, DM40_351, DM40_3885, bioC, DM40_469, DM40_508, DM40_576, DM40_71, DM40_97 -> Mixed, incl. Ubiquinone metabolic process, and Protein of unknown function DUF3579
sspA_2, DM40_1162, ubiX, DM40_1227, coq7, DM40_1390, ubiA, ubiD, ubiG, DM40_2634, DM40_2635, DM40_2797, DM40_343, DM40_344, DM40_345, ubiB, DM40_347, DM40_348, ubiE, DM40_350, DM40_351, DM40_469 -> Mixed, incl. Ubiquinone metabolic process, and Flavoprotein
ubiX, DM40_1227, coq7, DM40_1390, ubiA, ubiD, ubiG, DM40_343, DM40_344, DM40_345, ubiB, DM40_347, DM40_348, ubiE, DM40_350, DM40_351 -> Mixed, incl. Ubiquinone biosynthesis, and Ubiquinone biosynthesis hydroxylase UbiH/COQ6
DM40_1227, coq7, DM40_1390, ubiG, ubiE -> Ubiquinone biosynthesis hydroxylase UbiH/COQ6, and Ubiquinone biosynthesis
DM40_343, DM40_344, DM40_345, ubiB, DM40_347 -> Mixed, incl. Protein kinase domain, and Multicellular organismal process
DM40_1173, cyp18, hrpA, DM40_3512, DM40_3832 -> Mixed, incl. Maturation of SSU-rRNA, and Peptidyl-proline modification
sspA_2, DM40_1162, DM40_2634, DM40_2635, DM40_2797 -> Mixed, incl. Ubiquinone binding, and Regulation of protein catabolic process
DM40_1100, ccsB, DM40_187, DM40_1939, DM40_2365, DM40_2453, DM40_263, DM40_2774, DM40_2885, DM40_2986, DM40_3181, DM40_3885, bioC, DM40_508, DM40_576, DM40_71, DM40_97 -> Mixed, incl. Protein of unknown function DUF3579, and Methyltransferase type 11
DM40_187, DM40_1939, DM40_2453, DM40_263, DM40_2774, DM40_2986, DM40_3181, DM40_3885, bioC, DM40_576, DM40_71 -> Mixed, incl. Protein of unknown function DUF3579, and Methyltransferase type 11
DM40_187, DM40_1939, DM40_2774, DM40_2986, DM40_3181, DM40_3885 -> Mixed, incl. Protein of unknown function DUF3579, and Phasin
DM40_2453, DM40_263, bioC, DM40_576, DM40_71 -> Mixed, incl. MIP18 family-like, and Biotin biosynthesis
DM40_1100, ccsB, DM40_2885, DM40_508, DM40_97 -> Mixed, incl. Cytochrome C assembly protein, and External side of plasma membrane
DM40_162, DM40_1856, ybaK, DM40_2834, DM40_2835, DM40_3338, DM40_3937, DM40_3938, DM40_3940, DM40_4793, DM40_978 -> Mostly uncharacterized, incl. Sodium/solute symporter, conserved site, and HpcH/HpaI aldolase/citrate lyase domain
DM40_1856, ybaK, DM40_2834, DM40_2835, DM40_3338, DM40_4793 -> Mixed, incl. Sodium/solute symporter, conserved site, and Aminoacyl-tRNA editing domain
DM40_162, DM40_3937, DM40_3938, DM40_3940, DM40_978 -> Mixed, incl. HpcH/HpaI aldolase/citrate lyase domain, and UbiC transcription regulator-associated
DM40_1350, DM40_1351, ygbF, pal, tolB, tolA, tolR, tolQ, ybgC, DM40_1646, DM40_1666, DM40_1667, DM40_1668, DM40_1669, DM40_1670, DM40_1700, DM40_1941, DM40_2024, DM40_2277, DM40_2520, DM40_25, DM40_2647, DM40_2838, bfr, murI, bfd, DM40_2843, exbB, exbD, DM40_2846, DM40_3101, DM40_3230, DM40_3597, DM40_3712, pal-2, DM40_4463, DM40_4475, DM40_4777, DM40_4778, DM40_4779, DM40_4974, DM40_4975, DM40_4976, DM40_5030, DM40_5071, DM40_548, DM40_5708, DM40_5716, DM40_5717, DM40_596, DM40_72 -> Mixed, incl. TonB box, and OmpA family
DM40_1350, DM40_1351, ygbF, pal, tolB, tolA, tolR, tolQ, ybgC, DM40_1646, DM40_1666, DM40_1667, DM40_1668, DM40_1669, DM40_1670, DM40_1700, DM40_1941, DM40_2024, DM40_2277, DM40_2520, DM40_25, DM40_2647, DM40_2843, exbB, exbD, DM40_3101, DM40_3230, DM40_3597, DM40_3712, pal-2, DM40_4463, DM40_4475, DM40_4777, DM40_4778, DM40_4779, DM40_4974, DM40_4975, DM40_4976, DM40_5030, DM40_5071, DM40_548, DM40_5708, DM40_5716, DM40_5717, DM40_596, DM40_72 -> Mixed, incl. TonB box, and OmpA family
DM40_1350, DM40_1351, ygbF, pal, tolB, tolA, tolR, tolQ, ybgC, DM40_1646, DM40_1700, DM40_1941, DM40_2024, DM40_2277, DM40_2520, DM40_25, DM40_2647, DM40_2843, exbB, exbD, DM40_3101, DM40_3230, DM40_3597, DM40_3712, pal-2, DM40_4463, DM40_4475, DM40_4777, DM40_4778, DM40_4779, DM40_5030, DM40_5071, DM40_548, DM40_5708, DM40_5716, DM40_5717, DM40_596, DM40_72 -> Mixed, incl. TonB box, and OmpA family
DM40_1350, DM40_1351, ygbF, pal, tolB, tolA, tolR, tolQ, ybgC, DM40_1646, DM40_1700, DM40_1941, DM40_2277, DM40_2520, DM40_25, DM40_2843, exbB, exbD, DM40_3101, DM40_3230, DM40_3597, DM40_3712, pal-2, DM40_4463, DM40_4475, DM40_4777, DM40_4778, DM40_4779, DM40_5030, DM40_548, DM40_5708 -> Mixed, incl. TonB box, and Outer membrane protein, bacterial
DM40_1350, DM40_1351, ygbF, pal, tolB, tolA, tolR, tolQ, ybgC, DM40_1646, DM40_1700, DM40_1941, DM40_2277, DM40_2520, DM40_25, DM40_2843, exbB, exbD, DM40_3230, DM40_3712, pal-2, DM40_4463, DM40_4475, DM40_5030, DM40_5708 -> Mixed, incl. Siderophore transmembrane transporter activity, and Outer membrane protein, bacterial
DM40_1350, DM40_1351, DM40_1646, DM40_2277, DM40_25, DM40_2843, exbB, exbD, DM40_3230, DM40_4475, DM40_5030 -> Mixed, incl. Siderophore transmembrane transporter activity, and Biopolymer transport protein ExbD/TolR
DM40_1350, DM40_1351, DM40_25, DM40_2843, exbB, exbD -> Biopolymer transport protein ExbD/TolR, and MotA/TolQ/ExbB proton channel
